A KEGG organism pathway
Organism: Leadbetterella byssophila (Prokaryotes > Bacteria > Bacteroidota > Leadbetterella)
Genes are placed on KEGG's reference pathway by orthology. The organism may not use every step.

## Reaction sequence 1
1. 5-(2-Hydroxyethyl)-4-methylthiazole => 4-Methyl-5-(2-phosphooxyethyl)thiazole. ATP + 5-(2-Hydroxyethyl)-4-methylthiazole <=> ADP + 4-Methyl-5-(2-phosphooxyethyl)thiazole (R04448, EC 2.7.1.50). Catalysed by hydroxyethylthiazole kinase: Lbys_0383.
2. New starting compound: 4-Amino-5-hydroxymethyl-2-methylpyrimidine => 4-Amino-2-methyl-5-(phosphooxymethyl)pyrimidine. ATP + 4-Amino-5-hydroxymethyl-2-methylpyrimidine <=> ADP + 4-Amino-2-methyl-5-(phosphooxymethyl)pyrimidine (R03471, EC 2.7.1.49). Catalysed by hydroxymethylpyrimidine/phosphomethylpyrimidine kinase: Lbys_0381.
3. 4-Amino-2-methyl-5-(phosphooxymethyl)pyrimidine => 4-Amino-5-hydroxymethyl-2-methylpyrimidine diphosphate. ATP + 4-Amino-2-methyl-5-(phosphooxymethyl)pyrimidine <=> ADP + 4-Amino-5-hydroxymethyl-2-methylpyrimidine diphosphate (R04509, EC 2.7.4.7). Catalysed by hydroxymethylpyrimidine/phosphomethylpyrimidine kinase: Lbys_0381.
4. 4-Amino-5-hydroxymethyl-2-methylpyrimidine diphosphate + 4-Methyl-5-(2-phosphooxyethyl)thiazole => Thiamin monophosphate. 4-Amino-5-hydroxymethyl-2-methylpyrimidine diphosphate + 4-Methyl-5-(2-phosphooxyethyl)thiazole <=> Diphosphate + Thiamin monophosphate (R03223, EC 2.5.1.3). Catalysed by thiamine-phosphate pyrophosphorylase: Lbys_0382.

## Reaction sequence 2 (genes listed for only part of it)
1. Glycine + NAD+ => ADP-5-ethyl-4-methylthiazole-2-carboxylate. Reaction R12026. No gene is listed for this step.
2. ADP-5-ethyl-4-methylthiazole-2-carboxylate => 2-(2-Carboxy-4-methylthiazol-5-yl)ethyl phosphate. Reaction R10711. No gene is listed for this step.
3. New starting compound: Aminoimidazole ribotide => 4-Amino-2-methyl-5-(phosphooxymethyl)pyrimidine. Reaction R03472. No gene is listed for this step.
4. 4-Amino-2-methyl-5-(phosphooxymethyl)pyrimidine => 4-Amino-5-hydroxymethyl-2-methylpyrimidine diphosphate. Reaction R04509 (Lbys_0381), as in step 3 of reaction sequence 1.
5. 4-Amino-5-hydroxymethyl-2-methylpyrimidine diphosphate + 2-(2-Carboxy-4-methylthiazol-5-yl)ethyl phosphate => Thiamin monophosphate. 4-Amino-5-hydroxymethyl-2-methylpyrimidine diphosphate + 2-(2-Carboxy-4-methylthiazol-5-yl)ethyl phosphate <=> Thiamin monophosphate + Diphosphate + CO2 (R10712, EC 2.5.1.3). Catalysed by thiamine-phosphate pyrophosphorylase: Lbys_0382.
6. Thiamin monophosphate => Thiamin diphosphate. ATP + Thiamin monophosphate <=> ADP + Thiamin diphosphate (R00617, EC 2.7.4.16). Catalysed by thiamine-monophosphate kinase: Lbys_1401.

## Further reactions
* Glycine => Iminoglycine. Glycine + Oxygen <=> Iminoglycine + Hydrogen peroxide (R07463, EC 1.4.3.19). Catalysed by glycine oxidase: Lbys_3482.
* Thiamin monophosphate => Thiamine. Thiamin monophosphate + H2O <=> Thiamine + Orthophosphate (R02135, EC 3.1.3.1, 3.1.3.100). Catalysed by alkaline phosphatase: Lbys_2088; ribosome biogenesis GTPase / thiamine phosphate phosphatase: Lbys_1653.
* Thiamine => Thiamin diphosphate. ATP + Thiamine <=> AMP + Thiamin diphosphate (R00619, EC 2.7.6.2). Catalysed by thiamine pyrophosphokinase: Lbys_2161.
* Thiamin diphosphate => Thiamin monophosphate. Thiamin diphosphate + H2O <=> Thiamin monophosphate + Orthophosphate (R00615, EC 3.6.1.-). Catalysed by ribosome biogenesis GTPase / thiamine phosphate phosphatase: Lbys_1653.
* Thiamin diphosphate => Thiamin triphosphate. Thiamin diphosphate + ADP <=> Thiamin triphosphate + AMP (R11319, EC 2.7.4.3). Catalysed by adenylate kinase: Lbys_3218.
* Thiamine => 4-Amino-5-hydroxymethyl-2-methylpyrimidine + 5-(2-Hydroxyethyl)-4-methylthiazole. Thiamine + H2O <=> 4-Amino-5-hydroxymethyl-2-methylpyrimidine + 5-(2-Hydroxyethyl)-4-methylthiazole + H+ (R02133, EC 3.5.99.2). Catalysed by thiaminase (transcriptional activator TenA): Lbys_0380.
* 4-Amino-5-aminomethyl-2-methylpyrimidine => 4-Amino-5-hydroxymethyl-2-methylpyrimidine. 4-Amino-5-aminomethyl-2-methylpyrimidine + H2O <=> 4-Amino-5-hydroxymethyl-2-methylpyrimidine + Ammonia (R09993, EC 3.5.99.2). Catalysed by thiaminase (transcriptional activator TenA): Lbys_0380.
* D-Glyceraldehyde 3-phosphate + Pyruvate => 1-Deoxy-D-xylulose 5-phosphate. Pyruvate + D-Glyceraldehyde 3-phosphate <=> 1-Deoxy-D-xylulose 5-phosphate + CO2 (R05636, EC 2.2.1.7). Catalysed by 1-deoxy-D-xylulose-5-phosphate synthase: Lbys_1893.
* [Enzyme]-cysteine + L-Cysteine => [Enzyme]-S-sulfanylcysteine. [Enzyme]-cysteine + L-Cysteine <=> [Enzyme]-S-sulfanylcysteine + L-Alanine (R07460, EC 2.8.1.7). Catalysed by cysteine desulfurase: Lbys_2866.

This pathway is Thiamine metabolism - Leadbetterella byssophila.
KEGG pathway lby00730
Class: Metabolism > Metabolism of cofactors and vitamins

## Modules complete in this genome
* Thiamine salvage pathway, HMP/HET => TMP (M00899)
